Sulfoquinovose metabolism - Ips typographus (European spruce bark beetle)
KEGG pathway ity00566
Organism: Ips typographus (European spruce bark beetle)
The steps and any description are KEGG's general ones. This genome's genes are matched to them by orthology.
Only part of this genome's gene assignments is listed here.

Reactions:
(2R)-3-Sulfolactate <=> 3-Sulfopyruvate. (2R)-3-Sulfolactate + NAD+ <=> 3-Sulfopyruvate + NADH + H+ (R07136, EC 1.1.1.37). Catalysed by malate dehydrogenase: Mdh2 (145726232).
